One subsystem of Gut microbiome atlas model msp_0922, a genome-scale metabolic model of unclassified Ruminococcaceae (metagenomic species pangenome msp_0922): 8 reactions.
The model file names no subsystems; reactions are grouped by the subsystem or pathway that their identifiers have in BiGG, VMH, KEGG or MetaCyc, so a group may be only a fragment of its pathway.

1. Phosphoenolpyruvate:D-erythrose-4-phosphate, EC 2.5.1.54, 4.1.2.15
   H2O + Phosphoenolpyruvate + D-Erythrose4-phosphate => Phosphate + H+ + DAHP  (cytosol)

2. 2-Dehydro-3-deoxy-D-arabino-heptonate 7-phosphate phosphate-lyase, EC 4.2.3.4, 4.6.1.3
   DAHP => Phosphate + H+ + 5-Dehydroquinate  (cytosol)

3. 3-Dehydroquinate hydro-lyase, EC 4.2.1.10
   5-Dehydroquinate => H2O + 3-Dehydroshikimate  (cytosol)

4. Shikimate:NADP+ 5-oxidoreductase, EC 1.1.1.25, 1.1.1.282
   NADP + Shikimate <=> NADPH + H+ + 3-Dehydroshikimate  (cytosol)

5. ATP:shikimate 3-phosphotransferase, EC 2.7.1.71
   ATP + Shikimate => ADP + 3-phosphoshikimate  (cytosol)

6. Phosphoenolpyruvate:3-phosphoshikimate, EC 2.5.1.19
   Phosphoenolpyruvate + 3-phosphoshikimate <=> Phosphate + H+ + 5-O--1-Carboxyvinyl-3-phosphoshikimate  (cytosol)

7. 5-O-(1-Carboxyvinyl)-3-phosphoshikimate phosphate-lyase, EC 4.2.3.5
   5-O--1-Carboxyvinyl-3-phosphoshikimate => Phosphate + H+ + Chorismate  (cytosol)

8. Chorismate pyruvatemutase, EC 5.4.99.5
   Chorismate => Prephenate  (cytosol)

Subsystem: Phenylalanine, tyrosine and tryptophan biosynthesis